# Caffeine metabolism - Onychostruthus taczanowskii (white-rumped snowfinch)
KEGG pathway otc00232
Organism: Onychostruthus taczanowskii (white-rumped snowfinch) (Eukaryotes > Animals > Birds > Passeriformes)
Projected from a reference pathway through KEGG orthologs, so not all of it need apply to this organism.
Class: Metabolism > Biosynthesis of other secondary metabolites

[Reactions]
- 1-Methylxanthine => 1-Methyluric acid. 1-Methylxanthine + H2O + Oxygen <=> 1-Methyluric acid + Hydrogen peroxide (R07942, EC 1.17.3.2). Catalysed by xanthine dehydrogenase/oxidase: XDH (121346920).
- 1,3,7-Trimethyluric acid => 3,6,8-Trimethylallantoin. 1,3,7-Trimethyluric acid + Oxygen + 2 H2O <=> 3,6,8-Trimethylallantoin + CO2 + Hydrogen peroxide (R07981, EC 1.7.3.3). Catalysed by urate oxidase: 121345123.
- 1,7-Dimethylxanthine <=> 5-Acetylamino-6-formylamino-3-methyluracil (R07940, EC 2.3.1.5). Catalysed by arylamine N-acetyltransferase: 121334052, 121334053, 121334054.
- 1,7-Dimethylxanthine => 1,7-Dimethyluric acid. 1,7-Dimethylxanthine + Oxygen + H2O <=> 1,7-Dimethyluric acid + Hydrogen peroxide (R07977, EC 1.17.3.2). Catalysed by xanthine dehydrogenase/oxidase: XDH.
- Theobromine => 3,7-Dimethyluric acid. Theobromine + H2O + Oxygen <=> 3,7-Dimethyluric acid + Hydrogen peroxide (R07978, EC 1.17.3.2). Catalysed by xanthine dehydrogenase/oxidase: XDH.
- 7-Methylxanthine => 7-Methyluric acid. 7-Methylxanthine + Oxygen + H2O <=> 7-Methyluric acid + Hydrogen peroxide (R07979, EC 1.17.3.2). Catalysed by xanthine dehydrogenase/oxidase: XDH.
